A KEGG organism pathway
Organism: Hathewaya histolytica (Prokaryotes > Bacteria > Clostridia > Hathewaya)
The steps and any description are KEGG's general ones. This genome's genes are matched to them by orthology.
Only part of this genome's gene assignments is listed here.

Reactions
* Cys-Gly => Glycine + L-Cysteine. Cys-Gly + H2O <=> L-Cysteine + Glycine (R00899, EC 3.4.11.1, 3.4.13.-). Catalysed by leucyl aminopeptidase: pepA (NCTC503_00617); dipeptidase D: pepD (NCTC503_02134).
* R-S-Cysteinylglycine => S-Substituted L-cysteine + Glycine. R-S-Cysteinylglycine + H2O <=> S-Substituted L-cysteine + Glycine (R04951, EC 3.4.11.1, 3.4.13.-). Catalysed by leucyl aminopeptidase: pepA; dipeptidase D: pepD.

Name of this pathway: Glutathione metabolism - Hathewaya histolytica
KEGG pathway hhw00480
Class: Metabolism > Metabolism of other amino acids
